# Carbohydrate metabolism > starch metabolism > granule initiation

Organism: Cucumis sativus L.
Source: MapMan bin assignment (PLAZA 5.0)

Carbohydrate metabolism > starch metabolism > granule initiation > initiation factor (PTST2) (1):
CsaV3_5G032260

Carbohydrate metabolism > starch metabolism > granule initiation > initiation factor (PTST3) (1):
- CsaV3_6G039960

Carbohydrate metabolism > starch metabolism > granule initiation > initiation factor (MRC/PII1) (1):
- CsaV3_3G046330

Carbohydrate metabolism > starch metabolism > granule initiation > initiation factor (MFP1) (1):
CsaV3_7G033140

Identifier: 3.2.1
Parent bin: Carbohydrate metabolism > starch metabolism
Child terms with annotated genes: Carbohydrate metabolism > starch metabolism > granule initiation > initiation factor (PTST2) (1); Carbohydrate metabolism > starch metabolism > granule initiation > initiation factor (PTST3) (1); Carbohydrate metabolism > starch metabolism > granule initiation > initiation factor (MRC/PII1) (1); Carbohydrate metabolism > starch metabolism > granule initiation > initiation factor (MFP1) (1)
